Valine, leucine and isoleucine biosynthesis in Acidiphilium cryptum (strain JF-5)
Subsystem of Path2Models BMID000000141965, a genome-scale metabolic model of Acidiphilium cryptum (strain JF-5). It holds 24 reactions and 31 genes.
The model assigns no subsystems; reactions are grouped by the KEGG pathway of their KEGG reaction, so a group may be only a fragment of its pathway. Arrows are two-way because the pipeline did not curate directions.

1. R03898 (MNXR15483_i), EC 4.2.1.35
   H2O + citraconate(2-) <=> D-erythro-3-methylmalate(2-)  (intracellular)
   Genes: Acry_2148 or Acry_2149
   KEGG R03898

2. (2R,3S)-3-methylmalate:NAD+ oxidoreductase (MNXR14719_i), EC 1.1.1.85, 1.1.1.n5
   NADH(2-) + CO(2) + 2-oxobutanoate <=> D-erythro-3-methylmalate(2-) + NAD(+)  (intracellular)
   Genes: Acry_1270 or Acry_2147
   KEGG R00994

3. 3-Isopropylmalate:NAD+ oxidoreductase (MNXR3132_i), EC 1.1.1.85
   H(+) + NADH(2-) + (2S)-2-isopropyl-3-oxosuccinate(2-) <=> NAD(+) + (2R,3S)-3-isopropylmalate(2-)  (intracellular)
   Genes: Acry_1270 or Acry_2147 or MetaCyc_GHET_1287_MONOMER or MetaCyc_GHET_2185_MONOMER
   KEGG R04426

4. 3-Isopropylmalate hydro-lyase (MNXR3133_i), EC 4.2.1.33
   (2R,3S)-3-isopropylmalate(2-) <=> 2-isopropylmaleate(2-) + H2O  (intracellular)
   Genes: Acry_2148 or Acry_2149 or MetaCyc_GHET_2186_MONOMER or MetaCyc_GHET_2187_MONOMER
   KEGG R04001

5. 2-Isopropylmalate hydro-lyase (MNXR3134_i), EC 4.2.1.33
   (2S)-2-isopropylmalate(2-) <=> 2-isopropylmaleate(2-) + H2O  (intracellular)
   Genes: Acry_2148 or Acry_2149 or MetaCyc_GHET_2186_MONOMER or MetaCyc_GHET_2187_MONOMER
   KEGG R03968

6. L-leucine:NAD+ oxidoreductase (deaminating) (MNXR5732_i), EC 1.4.1.9
   H(+) + NADH(2-) + NH4(+) + 4-methyl-2-oxopentanoate <=> L-leucine zwitterion + H2O + NAD(+)  (intracellular)
   Genes: Acry_0850
   KEGG R01088

7. L-Leucine:2-oxoglutarate aminotransferase (MNXR31792_i), EC 2.6.1.42, 2.6.1.6, 2.6.1.67
   4-methyl-2-oxopentanoate + L-glutamate <=> L-leucine zwitterion + 2-oxoglutarate  (intracellular)
   Genes: Acry_0850 or MetaCyc_GHET_862_MONOMER
   KEGG R01090

8. L-Valine:2-oxoglutarate aminotransferase (MNXR32586_i), EC 2.6.1.42, 2.6.1.6
   3-methyl-2-oxobutanoate + L-glutamate <=> L-valine zwitterion + 2-oxoglutarate  (intracellular)
   Genes: Acry_0850 or MetaCyc_GHET_862_MONOMER
   KEGG R01214

9. L-Isoleucine:2-oxoglutarate aminotransferase (MNXR31743_i), EC 2.6.1.42, 2.6.1.67
   2-oxoglutarate + L-isoleucine zwitterion <=> (S)-3-methyl-2-oxovalerate + L-glutamate  (intracellular)
   Genes: Acry_0850 or MetaCyc_GHET_862_MONOMER
   KEGG R02199

10. (R)-2,3-Dihydroxy-3-methylpentanoate hydro-lyase (MNXR1536_i), EC 4.2.1.9
   H2O + (S)-3-methyl-2-oxovalerate <=> (2R,3R)-2,3-dihydroxy-3-methylpentanoate  (intracellular)
   Genes: Acry_0087 or Acry_1046 or Acry_2210 or Acry_2470 or MetaCyc_GHET_90_MONOMER or MetaCyc_GHET_1063_MONOMER or MetaCyc_GHET_2248_MONOMER or MetaCyc_GHET_2517_MONOMER
   KEGG R05070

11. (R)-2,3-Dihydroxy-3-methylpentanoate:NADP+ oxidoreductase (isomerizing) (MNXR15892_i), EC 1.1.1.86
   H(+) + (R)-3-hydroxy-3-methyl-2-oxopentanoate + NADPH <=> (2R,3R)-2,3-dihydroxy-3-methylpentanoate + NADP(+)  (intracellular)
   Genes: Acry_2559
   KEGG R05068

12. (R)-2,3-Dihydroxy-3-methylbutanoate:NADP+ oxidoreductase (isomerizing) (MNXR15675_i), EC 1.1.1.86
   H(+) + 3-hydroxy-3-methyl-2-oxobutanoate + NADPH <=> NADP(+) + 2,3-dihydroxy-3-methylbutanoate  (intracellular)
   Genes: Acry_2559
   KEGG R04440

13. 2,3-Dihydroxy-3-methylbutanoate hydro-lyase (MNXR1535_i), EC 4.2.1.9
   2,3-dihydroxy-3-methylbutanoate <=> H2O + 3-methyl-2-oxobutanoate  (intracellular)
   Genes: Acry_0087 or Acry_1046 or Acry_2210 or Acry_2470 or MetaCyc_GHET_90_MONOMER or MetaCyc_GHET_1063_MONOMER or MetaCyc_GHET_2248_MONOMER or MetaCyc_GHET_2517_MONOMER
   KEGG R01209, R04441

14. acetyl-CoA:3-methyl-2-oxobutanoate C-acetyltransferase (thioester-hydrolysing, carboxymethyl-forming) (MNXR3135_i), EC 2.3.3.13, 4.1.3.12
   H2O + acetyl-CoA(4-) + 3-methyl-2-oxobutanoate <=> H(+) + CoA + (2S)-2-isopropylmalate(2-)  (intracellular)
   Genes: Acry_0534 or MetaCyc_GHET_541_MONOMER
   KEGG R01213

15. L-Valine:pyruvate aminotransferase (MNXR5342_i), EC 2.6.1.66
   3-methyl-2-oxobutanoate + L-alanine zwitterion <=> L-valine zwitterion + pyruvate  (intracellular)
   Genes: Acry_0850
   KEGG R01215

16. pyruvate:2-oxobutanoate acetaldehydetransferase (decarboxylating) (MNXR385_i), EC 2.2.1.6, 4.1.3.18
   H(+) + 2-oxobutanoate + pyruvate <=> (S)-2-hydroxy-2-ethyl-3-oxobutanoate + CO(2)  (intracellular)
   Genes: Acry_2832 or Acry_2833 or Acry_2860 or MetaCyc_GHET_2884_MONOMER or MetaCyc_GHET_2885_MONOMER
   KEGG R08648

17. (S)-2-Aceto-2-hydroxybutanoate:NADP+ oxidoreductase (isomerizing) (MNXR15893_i), EC 1.1.1.86, 5.4.99.3
   (S)-2-hydroxy-2-ethyl-3-oxobutanoate <=> (R)-3-hydroxy-3-methyl-2-oxopentanoate  (intracellular)
   Genes: Acry_2559
   KEGG R05069

18. pyruvate:pyruvate acetaldehydetransferase (decarboxylating) (MNXR392_i), EC 2.2.1.6, 4.1.3.18
   H(+) + 2 pyruvate <=> CO(2) + 2-acetyllactate  (intracellular)
   Genes: Acry_2832 or Acry_2833 or Acry_2860 or MetaCyc_GHET_2884_MONOMER or MetaCyc_GHET_2885_MONOMER
   KEGG R00006, R00226

19. 2-Acetolactate methylmutase (MNXR6714_i), EC 1.1.1.86, 5.4.99.3
   3-hydroxy-3-methyl-2-oxobutanoate <=> 2-acetyllactate  (intracellular)
   Genes: Acry_2559
   KEGG R03052, R05071

20. R01652 (MNXR3962_i), EC 1.1.1.85
   H(+) + (2S)-2-isopropyl-3-oxosuccinate(2-) <=> CO(2) + 4-methyl-2-oxopentanoate  (intracellular)
   Genes: Acry_1270 or Acry_2147
   KEGG R01652

21. L-Valine:NAD+ oxidoreductase(deaminating) (MNXR14818_i), EC 1.4.1.23, 1.4.1.9
   H(+) + NADH(2-) + NH4(+) + 3-methyl-2-oxobutanoate <=> L-valine zwitterion + H2O + NAD(+)  (intracellular)
   Genes: Acry_0850
   KEGG R01434

22. L-Isoleucine:NAD+ oxidoreductase(deaminating) (MNXR14982_i), EC 1.4.1.9
   H2O + L-isoleucine zwitterion + NAD(+) <=> H(+) + NADH(2-) + NH4(+) + (S)-3-methyl-2-oxovalerate  (intracellular)
   Genes: Acry_0850
   KEGG R02196

23. L-threonine ammonia-lyase (2-oxobutanoate-forming) (MNXR5058_i), EC 4.3.1.19
   NH4(+) + 2-oxobutanoate <=> L-threonine zwitterion  (intracellular)
   Genes: Acry_0909 or Acry_1902 or Acry_2234 or MetaCyc_GHET_921_MONOMER or MetaCyc_GHET_2272_MONOMER
   KEGG R00996

24. (R)-2-Methylmalate hydro-lyase (MNXR7636_i), EC 4.2.1.35
   H2O + citraconate(2-) <=> D-citramalate(2-)  (intracellular)
   Genes: Acry_2148 or Acry_2149
   KEGG R03896